Glycosylphosphatidylinositol-anchor biosynthesis in Knoellia sinensis KCTC 19936

Class: Glycolipid biosynthesis. Proteins placed by automatic annotation (unreviewed entries).

Other members. Genes: N802_09420 (A0A0A0J2E8), N802_07515 (A0A0A0J920)
